Organism: Vicugna pacos. Proteins placed by automatic annotation (unreviewed entries).

Sub-pathway: L-asparagine from L-aspartate (L-Gln route)
Step 1 of 1: asparagine synthase (glutamine-hydrolyzing) (EC 6.3.5.4). Genes: ASNS (A0A6J3ASB9)
  L-aspartate + L-glutamine + ATP + H2O = L-asparagine + L-glutamate + AMP + diphosphate + H(+) [RHEA:12228]

Pathway: L-asparagine biosynthesis (amino-acid biosynthesis) in Vicugna pacos.
